Menaquinone biosynthesis in Nitratidesulfovibrio vulgaris str. Hildenborough

Class: Quinol/quinone metabolism. Proteins placed by automatic annotation (unreviewed entries).

Sub-pathway: menaquinol from 1,4-dihydroxy-2-naphthoate
Step 2 of 2: demethylmenaquinone methyltransferase (EC 2.1.1.163). Genes: ubiE (DVU_3174, Q725J9)
  a 2-demethylmenaquinol + S-adenosyl-L-methionine = a menaquinol + S-adenosyl-L-homocysteine + H(+) [RHEA:42640]

Not placed at a step:
Member: futalosine hydrolase (EC 3.2.2.26). Genes: mqnB (DVU_3178, Q725J5)
  futalosine + H2O = dehypoxanthine futalosine + hypoxanthine [RHEA:25904]
Member: aminodeoxyfutalosine synthase (EC 2.5.1.120). Genes: mqnE (DVU_2756, Q727U8)
  3-[(1-carboxyvinyl)-oxy]benzoate + S-adenosyl-L-methionine + H2O = 6-amino-6-deoxyfutalosine + hydrogencarbonate + L-methionine + H(+) [RHEA:33075]
Member: cyclic dehypoxanthinyl futalosine synthase (EC 1.21.98.1). Genes: mqnC (DVU_2757, Q727U7)
  dehypoxanthine futalosine + S-adenosyl-L-methionine = cyclic dehypoxanthinylfutalosinate + 5'-deoxyadenosine + L-methionine + H(+) [RHEA:33083]
Member: 5,8-dihydroxy-2-naphthoate synthase (EC 4.1.99.29). Genes: mqnD (DVU_2755, Q727U9)
  cyclic dehypoxanthinylfutalosinate = 1,4-dihydroxy-6-naphthoate + dihydroxyacetone [RHEA:33087]
Member: chorismate dehydratase (EC 4.2.1.151). Genes: mqnA (DVU_2758, Q727U6)
  chorismate = 3-[(1-carboxyvinyl)-oxy]benzoate + H2O [RHEA:40051]
